# External stimuli response > symbiont > symbiosis signalling pathway > transcription factor (NIN)

Organism: Gossypium hirsutum
Source: MapMan bin assignment (PLAZA 5.0)

Genes assigned to this bin (22):
- Gohir.A01G104900
- Gohir.D02G111100
- Gohir.D01G090100
- Gohir.A02G095700
- Gohir.A08G111800
- Gohir.A02G010600
- Gohir.A09G189300
- Gohir.D01G166200
- Gohir.A02G092900
- Gohir.D03G087700
- Gohir.D02G231450
- Gohir.D02G011100
- Gohir.A10G141200
- Gohir.D05G182200
- Gohir.D08G124900
- Gohir.A01G175100
- Gohir.A03G209800
- Gohir.D10G125700
- Gohir.A05G179000
- Gohir.D12G039400
- Gohir.A12G033400
- Gohir.D09G184100

Identifier: 26.10.1.8
Parent bin: External stimuli response > symbiont > symbiosis signalling pathway
